Phytohormone action > jasmonic acid > perception and signal transduction > receptor complex
Sorghum bicolor, MapMan bin assignment (PLAZA 5.0)

Identifier: 11.7.2.1
Parent bin: Phytohormone action > jasmonic acid > perception and signal transduction
Child terms with annotated genes: Phytohormone action > jasmonic acid > perception and signal transduction > receptor complex > component COI (3); Phytohormone action > jasmonic acid > perception and signal transduction > receptor complex > component JAZ (2)

Phytohormone action > jasmonic acid > perception and signal transduction > receptor complex > component COI (3):
LOC8061747, LOC8058923, LOC8083719

Phytohormone action > jasmonic acid > perception and signal transduction > receptor complex > component JAZ (2):
LOC8077075, LOC8079184
